Organism: Sus scrofa

Inferred computationally, by protein orthology, from the curated human pathway; names of forms and residue numbers follow that pathway's proteins.

Steps, following the curated links (steps without a link are placed after those that make their inputs):

Step 1. SUMF2 binds SUMF1, inhibiting SUMF1-mediated activation of arylsulfatases
Equation: SUMF1 + SUMF2 → SUMF1:SUMF2
Location: endoplasmic reticulum lumen
Catalyst: SUMF2, enzyme inhibitor activity
Where:
  SUMF1:SUMF2 = complex of SUMF1, SUMF2
PMID: 15708861, 27909074, 18508857, 15962010

Step 2. SUMF1 mediates the oxidation of cysteine to formylglycine, producing active arylsulfatases
Equation: ARS + NAD → H2S + NADH + active ARS + H+
Location: endoplasmic reticulum lumen
Catalyst: SUMF1, oxidoreductase activity (EC 1)
Negative regulators: SUMF1:SUMF2
Where:
  ARS = any of ARSA dimer, ARSB, ARSD, ARSE, Homologues of ARSF, ARSG, ARSI, ARSJ, ARSK, STS
  ARSA dimer = complex of ARSA(19-444), ARSA(448-507)
  Homologues of ARSF = any of A0A5G2QXL0, LOC100621771
  H2S = hydrosulfide
  active ARS = any of active ARSA:Ca2+, OxA-ARSB, OxA-ARSD, OxA-ARSE, Homologues of OxA-ARSF, OxA-ARSG, OxA-ARSI, OxA-ARSJ, OxA-ARSK, OxA-STS
  active ARSA:Ca2+ = complex of OxA-ARSA(19-444), ARSA(448-507), Ca2+
  OxA-ARSA(19-444): with L-3-oxoalanine (Ser) at 69
  OxA-ARSB: with L-3-oxoalanine (Ser) at 91
  OxA-ARSD: with L-3-oxoalanine (Ser) at 89
  OxA-ARSE: with L-3-oxoalanine (Ser) at 86
  Homologues of OxA-ARSF = any of A0A5G2QXL0 {L-3-oxoalanine (Ser) at 78}, LOC100621771 {L-3-oxoalanine (Ser) at 78}
  OxA-ARSG: with L-3-oxoalanine (Ser) at 84
  OxA-ARSI: with L-3-oxoalanine (Ser) at 93
  OxA-ARSJ: with L-3-oxoalanine (Ser) at 122
  OxA-ARSK: with L-3-oxoalanine (Ser) at 90
  OxA-STS: with L-3-oxoalanine (Ser) at 75
PMID: 14563551, 8681943, 15657036, 9699462, 16368756, 12757706, 12757705
Followed by: step 3

Step 3. M6PR transports activated ARSA to the lysosome
Equation: active ARSA:Ca2+ [endoplasmic reticulum lumen] → active ARSA:Ca2+ [lysosomal lumen]
Catalyst: M6PR [transport vesicle], cargo receptor activity
PMID: 2960521, 1352293
Followed by: step 9, step 16

Step 4. PSAP is cleaved
Equation: PSAP [lysosomal lumen] → PSAP(195-273) [lysosomal lumen] + PSAP(60-142) [lysosomal lumen] + PSAP(405-486) [lysosomal lumen] + PSAP(311-391) [lysosomal membrane]
PMID: 2001789, 16230343, 29443946, 8573994, 19836391, 3048308, 8663398
Followed by: step 5, step 24, step 27

Step 5. PSAP(195-273) forms a dimer
Equation: 2 PSAP(195-273) → PSAP(195-273) dimer
Location: lysosomal lumen
Where:
  PSAP(195-273) dimer = complex of 2 PSAP(195-273)
PMID: 12518053, 7730378, 12510003
Followed by: step 6

Step 6. PSAP(195-273) dimer binds PE
Equation: PSAP(195-273) dimer [lysosomal lumen] + PE 30,32,34 [multivesicular body, internal vesicle membrane] → PSAP(195-273):PE [lysosomal lumen]
Catalyst: PSAP(195-273) dimer [lysosomal lumen], phosphatidylethanolamine binding
Where:
  PE 30,32,34 = any of PE(16:1/14:0), PE(16:1/16:0), PE(18:0/16:1), PE(18:1/16.1), PE(18:1/18:1)
  PE(16:1/14:0) = PE(16:1(9Z)/14:0) zwitterion
  PE(16:1/16:0) = PE(16:1(9Z)/16:0) zwitterion
  PE(18:0/16:1) = PE(18:0/16:1(9Z)) zwitterion
  PE(18:1/16.1) = 1-oleoyl-2-palmitoleoyl-sn-glycero-3-phosphoethanolamine zwitterion
  PE(18:1/18:1) = 1,2-dioleoyl-sn-glycero-3-phosphoethanolamine zwitterion
  PSAP(195-273):PE = complex of PSAP(195-273) dimer, PE 30,32,34
PMID: 12518053
Followed by: step 7

Step 7. PSAP(195-273) dimer:PE binds and mobilizes ligands
Equation: PSAP(195-273):PE [lysosomal lumen] + PSAP(195-273) ligands [multivesicular body, internal vesicle membrane] → PSAP(195-273):Ligands:PE [lysosomal lumen]
Catalyst: PSAP(195-273) dimer [lysosomal lumen], sphingolipid activator protein activity
Where:
  PSAP(195-273) ligands = any of GM1 ganglioside, GM3, Gal2Cer, Gb3Cer, Gb4, LacCer, SM4s
  GM1 ganglioside = alpha-N-acetylneuraminosyl-(2->3)-[beta-D-galactosyl-(1->3)-N-acetyl-beta-D-galactosaminyl-(1->4)]-beta-D-galactosyl-(1->4)-beta-D-glucosyl-(1<->1')-ceramide(1-)
  GM3 = alpha-N-acetylneuraminosyl-(2->3)-beta-D-galactosyl-(1->4)-beta-D-glucosyl-(1<->1')-N-acylsphingosine(1-)
  Gal2Cer = alpha-D-galactosyl-(1->4)-beta-D-galactosyl-(1<->1')-ceramide
  Gb3Cer = alpha-D-galactosyl-(1->4)-beta-D-galactosyl-(1->4)-beta-D-glucosyl-(1<->1)-ceramide
  Gb4 = N-acetyl-beta-D-galactosaminyl-(1->3)-alpha-D-galactosyl-(1->4)-beta-D-galactosyl-(1->4)-beta-D-glucosyl-(1<->1')-ceramide
  LacCer = beta-D-galactosyl-(1->4)-beta-D-glucosyl-(1<->1)-N-acylsphingoid
  SM4s = 1-(3-O-sulfonato-beta-D-galactosyl)ceramide(1-)
  PSAP(195-273):Ligands:PE = complex of PSAP(195-273) dimer, PSAP(195-273) ligands, PE 30,32,34
PMID: 29802621, 12518053, 1889421, 10942779
Followed by: step 10, step 20, step 17, step 8, step 9

Step 8. GLA hydrolyzes PSAP(195-273):Gal2Cer:PE
Equation: PSAP(195-273):Gal2Cer:PE + H2O → PSAP(195-273) dimer + alpha-D-galactose + PE 30,32,34 + GalCer
Location: lysosomal lumen
Catalyst: GLA dimer, alpha-galactosidase activity (EC 3.2.1.22)
Where:
  PSAP(195-273):Gal2Cer:PE = complex of PSAP(195-273) dimer, PE 30,32,34, Gal2Cer
  GalCer = galactosylceramide
  GLA dimer = complex of 2 GLA
PMID: 15003450, 16595074, 8804427, 8370580, 39940, 7504405, 3014515
Followed by: step 24, step 7

Step 9. ARSA removes sulfate from PSAP(195-273):Sulfatide
Equation: PSAP(195-273):Sulfatide:PE + H2O → PSAP(195-273) dimer + PE 30,32,34 + SO4(2-) + GalCer + H+
Location: lysosomal lumen
Catalyst: active ARSA:Ca2+, cerebroside-sulfatase activity (EC 3.1.6.8)
Where:
  PSAP(195-273):Sulfatide:PE = complex of PSAP(195-273) dimer, PE 30,32,34, SM4s
  SO4(2-) = sulfate
PMID: 9521684, 1670590, 2562955, 7628016, 239890, 235289, 1678251, 12888274, 10196694, 1352993
Followed by: step 24, step 7

Step 10. Beta-galactosidases hydrolyse mobilized GM1 to mobilized GM2
Equation: H2O + mobilized GM1 → alpha-D-galactose + mobilized GM2
Location: lysosomal lumen
Catalyst: BGAL, beta-galactosidase activity (EC 3.2.1.23)
Where:
  mobilized GM1 = any of GM2A:GM1, PSAP(195-273):GM1:PE
  GM2A:GM1 = complex of GM2A(32-193), GM1 ganglioside
  PSAP(195-273):GM1:PE = complex of PSAP(195-273) dimer, PE 30,32,34, GM1 ganglioside
  mobilized GM2 = any of GM2A:GM2, PSAP(195-273):GM2:PE
  GM2A:GM2 = complex of GM2A(32-193), GM2
  GM2 = N-acetyl-beta-D-galactosaminyl-(1->4)-[alpha-N-acetylneuraminyl-(2->3)]-beta-D-galactosyl-(1->4)-beta-D-glucosyl-(1<->1)-ceramide(1-)
  PSAP(195-273):GM2:PE = complex of PSAP(195-273) dimer, PE 30,32,34, GM2
  BGAL = any of GLB1 dimer, GLB1L, GLB1L2, GLB1L3
  GLB1 dimer = complex of 2 GLB1
PMID: 5822067, 1907800, 18524657, 10942779
Followed by: step 11

Step 11. bHEXA hydrolyzes GM2A:GM2 to GM2A:GM3
Equation: H2O + GM2A:GM2 → GM2A(32-193) + GM3 + GalNAc
Location: lysosomal lumen
Catalyst: bHEXA, beta-N-acetylhexosaminidase activity (EC 3.2.1.52)
Where:
  GalNAc = N-acetyl-D-galactosamine
  bHEXA = complex of HEXA dimer, HEXB dimer
  HEXA dimer = complex of 2 Mature HEXA
  Mature HEXA = complex of HEXA(23-73) {L-cystine (cross-link) at 58}, HEXA(88-528) {L-cystine (cross-link) at 104}
  HEXB dimer = complex of 2 Mature HEXB
  Mature HEXB = complex of HEXB(316-556) {L-cystine (cross-link) at 360}, HEXB(122-311) {L-cystine (cross-link) at 137, L-cystine (cross-link) at 309}, HEXB(50-107) {L-cystine (cross-link) at 93}
PMID: 29802621, 1720305, 3158659, 2971395, 9217013, 12374214, 1915858, 16478472, 527942, 16698036, 2970528
Followed by: step 12, step 17

Step 12. GM2A binds and mobilizes ligands
Equation: GM2A ligands [multivesicular body, internal vesicle membrane] + GM2A(32-193) [lysosomal lumen] → GM2A:Ligands [lysosomal lumen]
Catalyst: GM2A(32-193) [lysosomal lumen], sphingolipid activator protein activity
Where:
  GM2A ligands = any of GA1, GA2, GM1 ganglioside, GM2, SM4s, SM2
  GA1 = beta-D-galactosyl-(1->3)-N-acetyl-beta-D-galactosaminyl-(1->4)-beta-D-galactosyl-(1->4)-beta-D-glucosyl-(1<->1')-Cer
  GA2 = N-acetyl-beta-D-galactosaminyl-(1->4)-beta-D-galactosyl-(1->4)-beta-D-glucosyl-(1<->1')-N-acylsphingosine
  SM2 = N-acetyl-beta-D-galactosaminyl-(1->4)-beta-D-3-sulfogalactosyl-(1->4)-beta-D-glucosyl-(1<->1')-ceramide(1-)
  GM2A:Ligands = complex of GM2A(32-193), GM2A ligands
PMID: 29802621, 1915858, 10942779, 12909021
Followed by: step 13, step 10, step 11, step 14

Step 13. bHEXA,bHEXS hydrolyze GM2A:SM2
Equation: GM2A:SM2 + H2O → GM2A(32-193) + GalNAc + SM3
Location: lysosomal lumen
Catalyst: bHEXA,bHEXS, beta-N-acetylhexosaminidase activity (EC 3.2.1.52)
Activated by: BMP [multivesicular body, internal vesicle membrane]
Where:
  GM2A:SM2 = complex of GM2A(32-193), SM2
  SM3 = beta-D-3-sulfogalactosyl-(1->4)-beta-D-glucosyl-(1<->1')-ceramide(1-)
  bHEXA,bHEXS = any of bHEXA, bHEXS
  bHEXS = complex of 2 HEXA dimer
  BMP = (S,S)-bis-(3-oleoylglycero)-1-phosphate(1-)
PMID: 11707436
Followed by: step 12, step 16

Step 14. Beta-galactosidases hydrolyze GM2A:GA1 to GM2A:GA2
Equation: GM2A:GA1 + H2O → alpha-D-galactose + GM2A:GA2
Location: lysosomal lumen
Catalyst: BGAL, beta-galactosidase activity (EC 3.2.1.23)
Where:
  GM2A:GA1 = complex of GM2A(32-193), GA1
  GM2A:GA2 = complex of GA2, GM2A(32-193)
PMID: 15714521
Followed by: step 15

Step 15. bHEXA,bHEXB hydrolyze GM2A:GA2 to GM2A:LacCer
Equation: GM2A:GA2 + H2O → GalNAc + GM2A:LacCer
Location: lysosomal lumen
Catalyst: bHEXA,bHEXB, beta-N-acetylhexosaminidase activity (EC 3.2.1.52)
Where:
  GM2A:LacCer = complex of GM2A(32-193), LacCer
  bHEXA,bHEXB = any of bHEXA, bHEXB
  bHEXB = complex of 2 HEXB dimer
PMID: 29802621, 29747811, 5135907
Followed by: step 22

Step 16. ARSA removes sulfate from SM3
Equation: H2O + SM3 → SO4(2-) + LacCer
Location: lysosomal lumen
Catalyst: active ARSA:Ca2+, cerebroside-sulfatase activity (EC 3.1.6.8)
PMID: 11350180, 5164093
Followed by: step 22

Step 17. NEU1,4 hydrolyze PSAP(195-273):GM3:PE
Equation: PSAP(195-273):GM3:PE + H2O → PSAP(195-273):LacCer:PE + SA
Location: lysosomal lumen
Catalyst: NEU1,4, exo-alpha-sialidase activity (EC 3.2.1.18)
Where:
  PSAP(195-273):GM3:PE = complex of PSAP(195-273) dimer, PE 30,32,34, GM3
  PSAP(195-273):LacCer:PE = complex of PSAP(195-273) dimer, PE 30,32,34, LacCer
  SA = N-acetylneuraminate
  NEU1,4 = any of NEU4-2, NEU1:GLB1:CTSA dimer
  NEU1:GLB1:CTSA dimer = complex of CTSA dimer, GLB1, NEU1
  CTSA dimer = complex of CTSA(327-480), CTSA(29-326)
PMID: 15213228, 1756715, 3136930, 8370580, 8591035, 8985184, 1634229
Followed by: step 22

Step 18. NEU2 cleaves GM3 to form LacCer (cytosol)
Equation: H2O + GM3 → SA + LacCer
Location: cytosol
Catalyst: NEU2, exo-alpha-sialidase activity (EC 3.2.1.18)
PMID: 10191093

Step 19. NEU3 cleaves GM3 to form LacCer (plasma membrane)
Equation: GM3 [plasma membrane] + H2O [cytosol] → SA [cytosol] + LacCer [plasma membrane]
Catalyst: NEU3 [plasma membrane], exo-alpha-sialidase activity (EC 3.2.1.18)
PMID: 10861246

Step 20. bHEXA,bHEXB hydrolyze PSAP(195-273):Gb4Cer:PE
Equation: H2O + PSAP(195-273):Gb4Cer:PE → GalNAc + PSAP(195-273):Gb3Cer:PE
Location: lysosomal lumen
Catalyst: bHEXA,bHEXB, beta-N-acetylhexosaminidase activity (EC 3.2.1.52)
Where:
  PSAP(195-273):Gb4Cer:PE = complex of PSAP(195-273) dimer, PE 30,32,34, Gb4
  PSAP(195-273):Gb3Cer:PE = complex of PSAP(195-273) dimer, PE 30,32,34, Gb3Cer
PMID: 29802621, 2976757, 8370580, 2965147, 2971395, 29747811, 12662933, 5135907
Followed by: step 21

Step 21. GLA hydrolyzes PSAP(195-273):Gb3Cer:PE
Equation: H2O + PSAP(195-273):Gb3Cer:PE → PSAP(195-273):LacCer:PE + alpha-D-galactose
Location: lysosomal lumen
Catalyst: GLA dimer, alpha-galactosidase activity (EC 3.2.1.22)
PMID: 15003450, 16595074, 8370580, 7504405, 3014515
Followed by: step 22

Step 22. GLB1 hydrolyzes SapB/C:LacCer
Equation: H2O + Sap B/C:LacCer → alpha-D-galactose + Sap B/C:GlcCer
Location: lysosomal lumen
Catalyst: BGAL, beta-galactosidase activity (EC 3.2.1.23)
Where:
  Sap B/C:LacCer = any of PSAP(195-273):LacCer:PE, PSAP(311-391):LacCer:PE
  PSAP(311-391):LacCer:PE = complex of PE 30,32,34, PSAP(311-391), LacCer
  Sap B/C:GlcCer = any of PSAP(195-273):GlcCer:PE, PSAP(311-391):GlcCer:PE
  PSAP(195-273):GlcCer:PE = complex of PSAP(195-273) dimer, PE 30,32,34, GlcCer
  GlcCer = beta-D-glucosyl-N-acylsphingosine
  PSAP(311-391):GlcCer:PE = complex of PE 30,32,34, PSAP(311-391), GlcCer
PMID: 5822067, 29802621, 8370580
Followed by: step 23

Step 23. GBA1:SAPC hydrolyzes GlcCer
Equation: GlcCer + H2O → Ceramide + Glc
Location: lysosomal lumen
Catalyst: GBA1:SAPC [lysosomal membrane], glucosylceramidase activity (EC 3.2.1.45)
Where:
  Ceramide = N-acylsphingoid
  Glc = D-glucopyranose
  GBA1:SAPC = complex of GBA1, PSAP(311-391)
PMID: 3456607, 10781797, 8889578, 28126847
Followed by: step 27

Step 24. GALC hydrolyzes GalCer
Equation: H2O + GalCer → Ceramide + Glc
Location: lysosomal lumen
Catalyst: GALC, galactosylceramidase activity (EC 3.2.1.46)
Activated by: PSAP(60-142)
PMID: 15773042, 8281145, 8399327, 9338580, 2717620, 7852280
Followed by: step 27

Step 25. SMPD2 and 3 hydrolyze sphingomyelin (plasma membrane)
Equation: H2O [cytosol] + SPHM d18:1 [plasma membrane] → H+ [cytosol] + ceramide [plasma membrane] + ChoP [plasma membrane]
Catalyst: SMPD2,3:Mg2+ [plasma membrane], sphingomyelin phosphodiesterase activity (EC 3.1.4.12)
Where:
  SPHM d18:1 = sphingomyelin d18:1
  ceramide = N-acylsphingoid
  ChoP = choline phosphate(1-)
  SMPD2,3:Mg2+ = complex of Mg2+, SMPD2,3
  SMPD2,3 = any of SMPD2, SMPD3
PMID: 10823942, 12566438, 9520418
Follows, from another pathway: SGMS2 transfers phosphocholine onto ceramide
Followed by: step 30
Leads on, in another pathway, to: SGMS2 transfers phosphocholine onto ceramide; UGT8 transfers Gal from UDP-Gal to CERA; CERK phosphorylates CERA to form C1P

Step 26. SMPD1 hydrolyzes SPHM
Equation: SPHM d18:1 + H2O → Ceramide + H+ + ChoP
Location: lysosomal lumen
Catalyst: SMPD1(47-631), sphingomyelin phosphodiesterase activity (EC 3.1.4.12)
PMID: 1740330, 1718266, 1840600, 19405096
Followed by: step 27

Step 27. ASAH1 hydrolyzes ceramide
Equation: Ceramide + H2O → RCOO- + SPG
Location: lysosomal lumen
Catalyst: ASAH1, N-acylsphingosine amidohydrolase activity (EC 3.5.1.23)
Activated by: PSAP(405-486)
Where:
  RCOO- = fatty acid anion
  SPG = sphingoid base(1+)
  ASAH1 = complex of ASAH1(22-142), ASAH1(143-395)
PMID: 29692406, 7744740, 10406958, 10993717, 8955159

Step 28. ENPP7 hydrolyzes sphingomyelin
Equation: H2O [cytosol] + SPHM d18:1 [plasma membrane] → H+ [cytosol] + ceramide [plasma membrane] + ChoP [plasma membrane]
Catalyst: ENPP7 [plasma membrane], sphingomyelin phosphodiesterase activity (EC 3.1.4.12)
PMID: 12885774, 15458386
Follows, from another pathway: SGMS2 transfers phosphocholine onto ceramide
Followed by: step 30
Leads on, in another pathway, to: SGMS2 transfers phosphocholine onto ceramide; UGT8 transfers Gal from UDP-Gal to CERA; CERK phosphorylates CERA to form C1P

Step 29. GBA2 hydrolyzes GlcCer (plasma membrane)
Equation: H2O [cytosol] + GlcCer [plasma membrane] → Glc [cytosol] + ceramide [plasma membrane]
Catalyst: GBA2 [plasma membrane], glucosylceramidase activity (EC 3.2.1.45)
PMID: 11489889, 17105727
Followed by: step 30
Leads on, in another pathway, to: SGMS2 transfers phosphocholine onto ceramide; UGT8 transfers Gal from UDP-Gal to CERA; CERK phosphorylates CERA to form C1P

Step 30. ASAH2 hydrolyzes ceramide (plasma membrane)
Equation: ceramide [plasma membrane] + H2O [cytosol] → SPG [plasma membrane] + RCOO- [cytosol]
Catalyst: ASAH2-like proteins [plasma membrane], N-acylsphingosine amidohydrolase activity (EC 3.5.1.23)
Where:
  ASAH2-like proteins = any of ASAH2
PMID: 15845354, 16229686

Step 31. GBA3 hydrolyzes GlcCer (cytosol)
Equation: H2O + GlcCer → CERA + Glc
Location: cytosol
Catalyst: GBA3, glucosylceramidase activity (EC 3.2.1.45)
Where:
  CERA = N-acylsphingoid
PMID: 11784319, 12594539, 20728381

Step 32. SMPD4 hydrolyzes sphingomyelin (ER membrane)
Equation: H2O [endoplasmic reticulum lumen] + SPHM d18:1 [endoplasmic reticulum membrane] → H+ [cytosol] + ChoP [endoplasmic reticulum lumen] + ceramide [endoplasmic reticulum membrane]
Catalyst: SMPD4:Mg2+ [endoplasmic reticulum membrane], sphingomyelin phosphodiesterase activity (EC 3.1.4.12)
Where:
  SMPD4:Mg2+ = complex of SMPD4, Mg2+
PMID: 16517606, 31495489
Leads on, in another pathway, to: ACER1 hydrolyzes ceramide (endoplasmic reticulum)

Genes (39): A0A5G2QXL0, ARSA, ARSB, ARSD, ARSE, ARSG, ARSI, ARSJ, ARSK, ASAH1, ASAH2, CTSA, ENPP7, GALC, GBA1, GBA2, GBA3, GLA, GLB1, GLB1L, GLB1L2, GLB1L3, GM2A, HEXA, HEXB, LOC100621771, M6PR, NEU1, NEU2, NEU3, NEU4, PSAP, SMPD1, SMPD2, SMPD3, SMPD4, STS, SUMF1, SUMF2

Pathway: Glycosphingolipid catabolism
Reactome R-SSC-9840310; GO: glycosphingolipid catabolic process (GO:0046479)

Part of: Glycosphingolipid metabolism

PMID: 29802621, 29747811, 19836391, 32272755, 27157270